A KEGG organism pathway
Organism: Viridibacillus arvi (Prokaryotes > Bacteria > Bacilli > Viridibacillus)
The steps and any description are KEGG's general ones. This genome's genes are matched to them by orthology.

[Reactions]
- L-Tyrosine => L-Tyrosyl-tRNA(Tyr). ATP + L-Tyrosine + tRNA(Tyr) <=> AMP + Diphosphate + L-Tyrosyl-tRNA(Tyr) (R02918, EC 6.1.1.1). Catalysed by tyrosyl-tRNA synthetase: JNUCC6_09860.
- L-Alanine => L-Alanyl-tRNA. ATP + L-Alanine + tRNA(Ala) <=> AMP + Diphosphate + L-Alanyl-tRNA (R03038, EC 6.1.1.7). Catalysed by alanyl-tRNA synthetase: alaS (JNUCC6_08585), JNUCC6_15945.
- L-Arginine => L-Arginyl-tRNA(Arg). ATP + L-Arginine + tRNA(Arg) <=> AMP + Diphosphate + L-Arginyl-tRNA(Arg) (R03646, EC 6.1.1.19). Catalysed by arginyl-tRNA synthetase: JNUCC6_05410, JNUCC6_17380.
- L-Asparagine => L-Asparaginyl-tRNA(Asn). ATP + L-Asparagine + tRNA(Asn) <=> AMP + Diphosphate + L-Asparaginyl-tRNA(Asn) (R03648, EC 6.1.1.22). Catalysed by asparaginyl-tRNA synthetase: asnS (JNUCC6_21435).
- L-Asparaginyl-tRNA(Asn) => L-Aspartyl-tRNA(Asn). L-Asparaginyl-tRNA(Asn) + L-Glutamate + Orthophosphate + ADP <=> L-Aspartyl-tRNA(Asn) + L-Glutamine + ATP + H2O (R04212, EC 6.3.5.6). Catalysed by aspartyl-tRNA(Asn)/glutamyl-tRNA(Gln) amidotransferase subunit A: JNUCC6_01115, gatA (JNUCC6_12125); aspartyl-tRNA(Asn)/glutamyl-tRNA(Gln) amidotransferase subunit B: gatB (JNUCC6_12120); aspartyl-tRNA(Asn)/glutamyl-tRNA(Gln) amidotransferase subunit C: gatC (JNUCC6_12130).
- L-Cysteine => L-Cysteinyl-tRNA(Cys). ATP + L-Cysteine + tRNA(Cys) <=> AMP + Diphosphate + L-Cysteinyl-tRNA(Cys) (R03650, EC 6.1.1.16). Catalysed by cysteinyl-tRNA synthetase: JNUCC6_15295.
- L-Glutamate => L-Glutamyl-tRNA(Gln). ATP + L-Glutamate + tRNA(Gln) <=> AMP + Diphosphate + L-Glutamyl-tRNA(Gln) (R03651, EC 6.1.1.24). Catalysed by nondiscriminating glutamyl-tRNA synthetase: JNUCC6_15285.
- Glutaminyl-tRNA => L-Glutamyl-tRNA(Gln). Glutaminyl-tRNA + L-Glutamate + Orthophosphate + ADP <=> L-Glutamyl-tRNA(Gln) + L-Glutamine + ATP + H2O (R03905, EC 6.3.5.7). Catalysed by aspartyl-tRNA(Asn)/glutamyl-tRNA(Gln) amidotransferase subunit A: JNUCC6_01115, gatA; aspartyl-tRNA(Asn)/glutamyl-tRNA(Gln) amidotransferase subunit B: gatB; aspartyl-tRNA(Asn)/glutamyl-tRNA(Gln) amidotransferase subunit C: gatC.
- Glycine => Glycyl-tRNA(Gly). ATP + Glycine + tRNA(Gly) <=> AMP + Diphosphate + Glycyl-tRNA(Gly) (R03654, EC 6.1.1.14). Catalysed by glycyl-tRNA synthetase: JNUCC6_08240.
- L-Histidine => L-Histidyl-tRNA(His). ATP + L-Histidine + tRNA(His) <=> AMP + Diphosphate + L-Histidyl-tRNA(His) (R03655, EC 6.1.1.21). Catalysed by histidyl-tRNA synthetase: JNUCC6_06350, JNUCC6_08720.
- L-Isoleucine => L-Isoleucyl-tRNA(Ile). ATP + L-Isoleucine + tRNA(Ile) <=> AMP + Diphosphate + L-Isoleucyl-tRNA(Ile) (R03656, EC 6.1.1.5). Catalysed by isoleucyl-tRNA synthetase: JNUCC6_03095, ileS (JNUCC6_19600).
- L-Leucine => L-Leucyl-tRNA. ATP + L-Leucine + tRNA(Leu) <=> AMP + Diphosphate + L-Leucyl-tRNA (R03657, EC 6.1.1.4). Catalysed by leucyl-tRNA synthetase: JNUCC6_10085.
- L-Lysine => L-Lysyl-tRNA. ATP + L-Lysine + tRNA(Lys) <=> AMP + Diphosphate + L-Lysyl-tRNA (R03658, EC 6.1.1.6). Catalysed by lysyl-tRNA synthetase, class I: lysS (JNUCC6_02930); lysyl-tRNA synthetase, class II: lysS (JNUCC6_14130).
- L-Methionine => L-Methionyl-tRNA. ATP + L-Methionine + tRNA(Met) <=> AMP + Diphosphate + L-Methionyl-tRNA (R03659, EC 6.1.1.10). Catalysed by methionyl-tRNA synthetase: JNUCC6_06920, metG (JNUCC6_14365).
- L-Methionyl-tRNA + 10-Formyltetrahydrofolate <=> Tetrahydrofolate + N-Formylmethionyl-tRNA (R03940, EC 2.1.2.9). Catalysed by methionyl-tRNA formyltransferase: JNUCC6_19705.
- L-Phenylalanine => L-Phenylalanyl-tRNA(Phe). ATP + L-Phenylalanine + tRNA(Phe) <=> AMP + Diphosphate + L-Phenylalanyl-tRNA(Phe) (R03660, EC 6.1.1.20). Catalysed by phenylalanyl-tRNA synthetase alpha chain: pheS (JNUCC6_09490); phenylalanyl-tRNA synthetase beta chain: JNUCC6_09485.
- L-Proline => L-Prolyl-tRNA(Pro). ATP + L-Proline + tRNA(Pro) <=> AMP + Diphosphate + L-Prolyl-tRNA(Pro) (R03661, EC 6.1.1.15). Catalysed by prolyl-tRNA synthetase: JNUCC6_13305, JNUCC6_20140.
- L-Serine => L-Seryl-tRNA(Ser). ATP + L-Serine + tRNA(Ser) <=> AMP + Diphosphate + L-Seryl-tRNA(Ser) (R03662, EC 6.1.1.11). Catalysed by seryl-tRNA synthetase: serS (JNUCC6_05685), serS (JNUCC6_14500).
- L-Threonine => L-Threonyl-tRNA(Thr). ATP + L-Threonine + tRNA(Thr) <=> AMP + Diphosphate + L-Threonyl-tRNA(Thr) (R03663, EC 6.1.1.3). Catalysed by threonyl-tRNA synthetase: thrS (JNUCC6_09610), thrS (JNUCC6_22205).
- L-Tryptophan => L-Tryptophanyl-tRNA(Trp). ATP + L-Tryptophan + tRNA(Trp) <=> AMP + Diphosphate + L-Tryptophanyl-tRNA(Trp) (R03664, EC 6.1.1.2). Catalysed by tryptophanyl-tRNA synthetase: trpS (JNUCC6_18575).
- L-Valine => L-Valyl-tRNA(Val). ATP + L-Valine + tRNA(Val) <=> AMP + Diphosphate + L-Valyl-tRNA(Val) (R03665, EC 6.1.1.9). Catalysed by valyl-tRNA synthetase: JNUCC6_08975.
- L-Aspartate => L-Aspartyl-tRNA(Asp). tRNA(Asp) + L-Aspartate + ATP <=> L-Aspartyl-tRNA(Asp) + Diphosphate + AMP (R05577, EC 6.1.1.12). Catalysed by aspartyl-tRNA synthetase: aspS (JNUCC6_08715).
- L-Glutamate => L-Glutamyl-tRNA(Glu). tRNA(Glu) + L-Glutamate + ATP <=> L-Glutamyl-tRNA(Glu) + Diphosphate + AMP (R05578, EC 6.1.1.24). Catalysed by nondiscriminating glutamyl-tRNA synthetase: JNUCC6_15285.
- L-Serine => L-Seryl-tRNA(Sec). ATP + L-Serine + tRNA(Sec) <=> AMP + Diphosphate + L-Seryl-tRNA(Sec) (R08218, EC 6.1.1.11). Catalysed by seryl-tRNA synthetase: serS.

[Other genes on the map]
- JNUCC6_10380: tRNA-Ala [K14218]
- JNUCC6_11670: tRNA-Ala [K14218]
- JNUCC6_14055: tRNA-Ala [K14218]
- JNUCC6_14070: tRNA-Ala [K14218]
- JNUCC6_10390: tRNA-Arg [K14219]
- JNUCC6_09335: tRNA-Arg [K14219]
- JNUCC6_11035: tRNA-Arg [K14219]
- JNUCC6_12685: tRNA-Arg [K14219]
- JNUCC6_14080: tRNA-Arg [K14219]
- JNUCC6_14040: tRNA-Asn [K14220]
- JNUCC6_10335: tRNA-Asn [K14220]
- JNUCC6_11655: tRNA-Asn [K14220]
- JNUCC6_12715: tRNA-Asn [K14220]
- JNUCC6_10355: tRNA-Asp [K14221]
- JNUCC6_11630: tRNA-Asp [K14221]
- JNUCC6_12660: tRNA-Asp [K14221]
- JNUCC6_12705: tRNA-Asp [K14221]
- JNUCC6_11585: tRNA-Cys [K14222]
- JNUCC6_12700: tRNA-Gln [K14223]
- JNUCC6_11595: tRNA-Gln [K14223]
- JNUCC6_14015: tRNA-Gln [K14223]
- JNUCC6_11645: tRNA-Glu [K14224]
- JNUCC6_10325: tRNA-Glu [K14224]
- JNUCC6_12710: tRNA-Glu [K14224]
- JNUCC6_14030: tRNA-Glu [K14224]
- JNUCC6_14210: tRNA-Glu [K14224]
- JNUCC6_00725: tRNA-Gly [K14225]
- JNUCC6_10345: tRNA-Gly [K14225]
- JNUCC6_12680: tRNA-Gly [K14225]
- JNUCC6_10400: tRNA-Gly [K14225]
- JNUCC6_11590: tRNA-Gly [K14225]
- JNUCC6_14090: tRNA-Gly [K14225]
- JNUCC6_11600: tRNA-His [K14226]
- JNUCC6_11605: tRNA-His [K14226]
- JNUCC6_10340: tRNA-Ile [K14227]
- JNUCC6_11675: tRNA-Ile [K14227]
- JNUCC6_14060: tRNA-Ile [K14227]
- JNUCC6_10395: tRNA-Leu [K14228]
- JNUCC6_11580: tRNA-Leu [K14228]
- JNUCC6_12690: tRNA-Leu [K14228]
- JNUCC6_10405: tRNA-Leu [K14228]
- JNUCC6_14095: tRNA-Leu [K14228]
- JNUCC6_14085: tRNA-Leu [K14228]
- JNUCC6_12695: tRNA-Lys [K14229]
- JNUCC6_10410: tRNA-Lys [K14229]
- JNUCC6_14010: tRNA-Lys [K14229]
- JNUCC6_14100: tRNA-Lys [K14229]
- JNUCC6_00735: tRNA-Met [K14230]
- JNUCC6_10360: tRNA-Met [K14230]
- JNUCC6_10370: tRNA-Ile [K14230]
- JNUCC6_10375: tRNA-Met [K14230]
- JNUCC6_11635: tRNA-Met [K14230]
- JNUCC6_14205: tRNA-Met [K14230]
- JNUCC6_10350: tRNA-Phe [K14231]
- JNUCC6_00740: tRNA-Phe [K14231]
- JNUCC6_11625: tRNA-Phe [K14231]
- JNUCC6_10385: tRNA-Pro [K14232]
- JNUCC6_14075: tRNA-Pro [K14232]
- JNUCC6_11650: tRNA-Ser [K14233]
- JNUCC6_10330: tRNA-Ser [K14233]
- JNUCC6_00730: tRNA-Ser [K14233]
- JNUCC6_10365: tRNA-Ser [K14233]
- JNUCC6_14465: tRNA-Ser [K14233]
- JNUCC6_14035: tRNA-Thr [K14234]
- JNUCC6_10415: tRNA-Thr [K14234]
- JNUCC6_11620: tRNA-Thr [K14234]
- JNUCC6_14105: tRNA-Thr [K14234]
- JNUCC6_11610: tRNA-Trp [K14235]
- JNUCC6_11615: tRNA-Tyr [K14236]
- JNUCC6_14020: tRNA-Tyr [K14236]
- JNUCC6_10420: tRNA-Val [K14237]
- JNUCC6_18880: tRNA-Val [K14237]
- JNUCC6_11640: tRNA-Val [K14237]
- JNUCC6_14025: tRNA-Val [K14237]
- JNUCC6_14110: tRNA-Val [K14237]

Name of this pathway: Aminoacyl-tRNA biosynthesis - Viridibacillus arvi
KEGG pathway vij00970
Class: Genetic Information Processing > Translation
